AGORA2 Acetanaerobacterium elongatum CGMCC 1 5012: Aminosugar metabolism
Organism: Acetanaerobacterium elongatum CGMCC 1 5012
7 reactions and 7 genes.

- CDPglucose -> CDP-4-dehydro-6-deoxy-D-glucose + H2O in the cytosol. CDPglucose 4,6-hydro-lyase (EC 4.2.1.45), encoded by BLR50_RS10190.
- D-Fructose 6-phosphate + L-glutamine -> D-Glucosamine 6-phosphate + L-glutamate in the cytosol. Glutamine-Fructose-6-Phosphate Transaminase (EC 2.6.1.16), encoded by BLR50_RS02315.
- N-Acetyl-D-glucosamine 1-phosphate + H+ + UTP -> Diphosphate + UDP-N-acetyl-alpha-D-glucosamine(2-) in the cytosol. UDP-N-Acetylglucosamine Diphosphorylase (EC 2.7.7.23), encoded by BLR50_RS06730 and BLR50_RS06730.
- UDP-N-acetyl-alpha-D-glucosamine(2-) <-> UDP-N-acetyl-D-mannosamine in the cytosol. UDP-N-acetylglucosamine 2-epimerase (EC 5.1.3.14), no gene assigned.
- UDP-N-acetyl-D-mannosamine + Undecaprenyl diphospho N-acetyl-glucosamine <-> N-Acetyl-beta-D-mannosaminyl-1,4-N-acetyl-D- glucosaminyldiphosphoundecaprenol + H+ + UDP in the cytosol. beta-1,4-N-acetylmannosaminyltransferase (EC 2.4.1.187), no gene assigned.
- UDP-N-acetyl-alpha-D-glucosamine(2-) <-> UDP-N-acetyl-D-galactosamine(2-) in the cytosol. UDP-N-Acetylglucosamine 4-Epimerase (EC 5.1.3.7), encoded by BLR50_RS12410 or BLR50_RS04445.
- Phosphoenolpyruvate + UDP-N-acetyl-alpha-D-glucosamine(2-) <-> phosphate + UDP-N-acetyl-3-O-(1-carboxyvinyl)-D-glucosamine in the cytosol. UDP-N-acetylglucosamine 1-carboxyvinyltransferase (EC 2.5.1.7), encoded by BLR50_RS01845 or BLR50_RS08785.

Genes: BLR50_RS10190, BLR50_RS02315, BLR50_RS12410, BLR50_RS04445, BLR50_RS01845, BLR50_RS08785, BLR50_RS06730